EMBL GEMs Piscicoccus intestinalis NBRC 104926: Transport, Inner Membrane
Organism: Piscicoccus intestinalis NBRC 104926
107 reactions and 65 genes.
The model file names no subsystems; reactions are grouped by the subsystem or pathway that their identifiers have in BiGG, VMH, KEGG or MetaCyc, so a group may be only a fragment of its pathway.

- 1,2-Diacyl-sn-glycerol (dihexadecanoyl, n-C16:0) [periplasm] -> 1,2-Diacyl-sn-glycerol (dihexadecanoyl, n-C16:0) [cytosol]. 1,2 diacylglycerol transport via flipping (periplasm to cytoplasm, n-C16:0), no gene assigned.
- 2-octadecanoyl-sn-glycerol 3-phosphate [periplasm] -> 2-octadecanoyl-sn-glycerol 3-phosphate [cytosol]. 2-Acyl-sn-glycero-3-phosphatidate (n-C18:0) transporter via facilitated diffusion (periplasm), no gene assigned.
- 2-Acyl-sn-glycero-3-phosphoethanolamine (n-C12:0) [periplasm] -> 2-Acyl-sn-glycero-3-phosphoethanolamine (n-C12:0) [cytosol]. 2-Acyl-sn-glycero-3-phosphoethanolamine (n-C12:0) transporter via facilitated diffusion (periplasm), no gene assigned.
- 2-Acyl-sn-glycero-3-phosphoethanolamine (n-C14:0) [periplasm] -> 2-Acyl-sn-glycero-3-phosphoethanolamine (n-C14:0) [cytosol]. 2-Acyl-sn-glycero-3-phosphoethanolamine (n-C14:0) transporter via facilitated diffusion (periplasm), no gene assigned.
- 2-Acyl-sn-glycero-3-phosphoethanolamine (n-C14:1) [periplasm] -> 2-Acyl-sn-glycero-3-phosphoethanolamine (n-C14:1) [cytosol]. 2-Acyl-sn-glycero-3-phosphoethanolamine (n-C14:1) transporter via facilitated diffusion (periplasm), no gene assigned.
- 2-Acyl-sn-glycero-3-phosphoethanolamine (n-C16:0) [periplasm] -> 2-Acyl-sn-glycero-3-phosphoethanolamine (n-C16:0) [cytosol]. 2-Acyl-sn-glycero-3-phosphoethanolamine (n-C16:0) transporter via facilitated diffusion (periplasm), no gene assigned.
- 2-Acyl-sn-glycero-3-phosphoethanolamine (n-C16:1) [periplasm] -> 2-Acyl-sn-glycero-3-phosphoethanolamine (n-C16:1) [cytosol]. 2-Acyl-sn-glycero-3-phosphoethanolamine (n-C16:1) transporter via facilitated diffusion (periplasm), no gene assigned.
- 2-Acyl-sn-glycero-3-phosphoethanolamine (n-C18:1) [periplasm] -> 2-Acyl-sn-glycero-3-phosphoethanolamine (n-C18:1) [cytosol]. 2-Acyl-sn-glycero-3-phosphoethanolamine (n-C18:1) transporter via facilitated diffusion (periplasm), no gene assigned.
- 2-Acyl-sn-glycero-3-phosphoglycerol (n-C12:0) [periplasm] -> 2-Acyl-sn-glycero-3-phosphoglycerol (n-C12:0) [cytosol]. 2-Acyl-sn-glycero-3-phosphoglycerol (n-C12:0) transporter via facilitated diffusion (periplasm), no gene assigned.
- 2-Acyl-sn-glycero-3-phosphoglycerol (n-C14:0) [periplasm] -> 2-Acyl-sn-glycero-3-phosphoglycerol (n-C14:0) [cytosol]. 2-Acyl-sn-glycero-3-phosphoglycerol (n-C14:0) transporter via facilitated diffusion (periplasm), no gene assigned.
- 2-Acyl-sn-glycero-3-phosphoglycerol (n-C14:1) [periplasm] -> 2-Acyl-sn-glycero-3-phosphoglycerol (n-C14:1) [cytosol]. 2-Acyl-sn-glycero-3-phosphoglycerol (n-C14:1) transporter via facilitated diffusion (periplasm), no gene assigned.
- 2-Acyl-sn-glycero-3-phosphoglycerol (n-C16:1) [periplasm] -> 2-Acyl-sn-glycero-3-phosphoglycerol (n-C16:1) [cytosol]. 2-Acyl-sn-glycero-3-phosphoglycerol (n-C16:1) transporter via facilitated diffusion (periplasm), no gene assigned.
- 2-Acyl-sn-glycero-3-phosphoglycerol (n-C18:0) [periplasm] -> 2-Acyl-sn-glycero-3-phosphoglycerol (n-C18:0) [cytosol]. 2-Acyl-sn-glycero-3-phosphoglycerol (n-C18:0) transporter via facilitated diffusion (periplasm), no gene assigned.
- 2-Acyl-sn-glycero-3-phosphoglycerol (n-C18:1) [periplasm] -> 2-Acyl-sn-glycero-3-phosphoglycerol (n-C18:1) [cytosol]. 2-Acyl-sn-glycero-3-phosphoglycerol (n-C18:1) transporter via facilitated diffusion (periplasm), no gene assigned.
- H+ [periplasm] + 4-Hydroxybenzaldehyde [periplasm] -> H+ [cytosol] + 4-Hydroxybenzaldehyde [cytosol]. 4-hydroxybenzoaldehyde transport in via proton symport  (periplasm), no gene assigned.
- H+ [periplasm] + 4-Hydroxyphenylacetate [periplasm] -> H+ [cytosol] + 4-Hydroxyphenylacetate [cytosol]. 4 hydroxyphenylacetate transport in via proton symport periplasm, encoded by WP_068426281.1 or WP_068427497.1.
- Acetoacetate [periplasm] + H+ [periplasm] <-> Acetoacetate [cytosol] + H+ [cytosol]. Acetoacetate transport via proton symport  (periplasm), encoded by WP_068427329.1.
- Adenine [periplasm] + H+ [periplasm] <-> Adenine [cytosol] + H+ [cytosol]. Adenine transport via proton symport (reversible) (periplasm), encoded by WP_068433219.1.
- ATP [cytosol] + H2O [cytosol] + D-Alanyl-D-alanine [periplasm] -> ADP [cytosol] + D-Alanyl-D-alanine [cytosol] + H+ [cytosol] + Phosphate [cytosol]. D-alanyl-D-alanine (DalaDala) transport via ABC system (periplasm), encoded by (WP_068426491.1 and WP_068433487.1 and WP_084343280.1 and WP_084343767.1 and WP_084343890.1) or (WP_068429989.1 and WP_068429992.1 and WP_068429997.1 and WP_084343187.1 and WP_084343766.1).
- Allantoin [periplasm] + H+ [periplasm] <-> Allantoin [cytosol] + H+ [cytosol]. Allantoin transport in via proton symport (periplasm), encoded by WP_084343216.1.
- L-Asparagine [periplasm] + H+ [periplasm] <-> L-Asparagine [cytosol] + H+ [cytosol]. L-asparagine reversible transport via proton symport (periplasm), encoded by WP_068430393.1.
- Arsenite [cytosol] + Sodium [periplasm] -> Sodium [cytosol] + Arsenite [periplasm]. Arsenite transporter via sodium antiport (periplasm), encoded by WP_068431770.1.
- Arsenite [cytosol] + ATP [cytosol] + H2O [cytosol] -> ADP [cytosol] + H+ [cytosol] + Phosphate [cytosol] + Arsenite [periplasm]. Arsenite efflux via ATP hydrolysis (periplasm) (EC 3.6.3.16), encoded by WP_068434424.1.
- L-Aspartate [periplasm] + 3 H+ [periplasm] -> L-Aspartate [cytosol] + 3 H+ [cytosol]. L-asparate transport via proton symport (3 H) (periplasm), encoded by WP_068424890.1.
- Butyrate (n-C4:0) [periplasm] + H+ [periplasm] <-> Butyrate (n-C4:0) [cytosol] + H+ [cytosol]. Butyrate transport via proton symport, reversible (periplasm), encoded by WP_068427329.1.
- Phosphoenolpyruvate [cytosol] + Cellobiose [extracellular space] -> Pyruvate [cytosol] + 6pgg c [cytosol]. Cellobiose transport via PEPPyr PTS, no gene assigned.
- ATP [cytosol] + H2O [cytosol] + Cys-Gly [periplasm] -> ADP [cytosol] + Cys-Gly [cytosol] + H+ [cytosol] + Phosphate [cytosol]. L-Cysteinylglycine (Cys-Gly) transport via ABC system (periplasm), encoded by WP_068429989.1 and WP_068429992.1 and WP_068429997.1 and WP_084343187.1 and WP_084343766.1.
- ATP [cytosol] + H2O [cytosol] + Choline [periplasm] -> ADP [cytosol] + Choline [cytosol] + H+ [cytosol] + Phosphate [cytosol]. Choline transport via ABC system (periplasm), encoded by WP_068430782.1 and WP_084343523.1 and WP_084343526.1.
- Choline [periplasm] + H+ [periplasm] -> Choline [cytosol] + H+ [cytosol]. Choline transport via proton symport (periplasm), encoded by WP_068430273.1.
- Citrate [periplasm] + H+ [periplasm] -> Citrate [cytosol] + H+ [cytosol]. CITt kt, encoded by WP_068430333.1 or WP_068431337.1.
- CO2 [periplasm] <-> CO2 [cytosol]. CO2 transporter via diffusion (periplasm), spontaneous (no gene).
- ATP [cytosol] + H2O [cytosol] + L-Carnitine [periplasm] -> ADP [cytosol] + L-Carnitine [cytosol] + H+ [cytosol] + Phosphate [cytosol]. L-carnitine transport via ABC system (periplasm), encoded by WP_068430782.1 and WP_084343523.1 and WP_084343526.1.
- L-Carnitine [periplasm] + H+ [periplasm] <-> L-Carnitine [cytosol] + H+ [cytosol]. L-carnitine outward transport (H+ antiport), encoded by WP_068426012.1 or WP_068426820.1.
- D-Carnitine [periplasm] + H+ [periplasm] <-> D-Carnitine [cytosol] + H+ [cytosol]. D-carnitine outward transport (H+ antiport), encoded by WP_068426012.1 or WP_068426820.1.
- Cytosine [periplasm] + H+ [periplasm] -> Cytosine [cytosol] + H+ [cytosol]. Cytosine transport in via proton symport (periplasm), encoded by WP_068428659.1.
- ATP [cytosol] + H2O [cytosol] + Crotonobetaine [periplasm] -> ADP [cytosol] + Crotonobetaine [cytosol] + H+ [cytosol] + Phosphate [cytosol]. Crotonobetaine transport via ABC system (periplasm), no gene assigned.
- Crotonobetaine [periplasm] + H+ [periplasm] <-> Crotonobetaine [cytosol] + H+ [cytosol]. Cronobetaine outward transport (H+ antiport), encoded by WP_068426012.1 or WP_068426820.1.
- ATP [cytosol] + H2O [cytosol] + Cu2+ [periplasm] -> ADP [cytosol] + Cu2+ [cytosol] + H+ [cytosol] + Phosphate [cytosol]. Copper transport via ABC system (periplasm) (EC 3.6.3.4), encoded by WP_068427273.1 and WP_068427276.1 and WP_068427278.1.
- H+ [periplasm] + D Arabinose [cytosol] -> H+ [cytosol] + D Arabinose [periplasm]. D-arabinose transport via proton antiport (periplasm), encoded by WP_084343145.1.
- H+ [periplasm] + D-Lactate [periplasm] <-> H+ [cytosol] + D-Lactate [cytosol]. D-lactate transport via proton symport (periplasm), encoded by WP_068425797.1.
- GTP [cytosol] + H2O [cytosol] + Fe2+ [periplasm] -> Fe2+ [cytosol] + GDP [cytosol] + H+ [cytosol] + Phosphate [cytosol]. Iron (II) transport via ABC system (GTP) (periplasm), encoded by WP_068434292.1.
- GTP [cytosol] + H2O [cytosol] + Fe3+ [periplasm] -> Fe3+ [cytosol] + GDP [cytosol] + H+ [cytosol] + Phosphate [cytosol]. Iron (III) transport via ABC system (GTP) (periplasm), encoded by WP_068434292.1.
- Enterochelin [cytosol] + H+ [periplasm] -> H+ [cytosol] + Enterochelin [periplasm]. Enterochelin transport (secretion), encoded by WP_068434022.1 or WP_084343853.1.
- L-Fucose [periplasm] + H+ [periplasm] <-> L-Fucose [cytosol] + H+ [cytosol]. L-fucose transport via proton symport (periplasm), encoded by WP_084343493.1.
- Fumarate [periplasm] + 3 H+ [periplasm] -> Fumarate [cytosol] + 3 H+ [cytosol]. Fumarate transport via proton symport (3 H) (periplasm), encoded by WP_068424890.1.
- Succinate [cytosol] + Fumarate [periplasm] <-> Fumarate [cytosol] + Succinate [periplasm]. Succinate:fumarate antiporter (periplasm), encoded by WP_068424890.1.
- 3 H+ [periplasm] + Succinate [periplasm] -> 3 H+ [cytosol] + Succinate [cytosol]. Succintate transport via proton symport (3 H) (periplasm), encoded by WP_068424890.1.
- Succinate [cytosol] + L-tartrate [periplasm] <-> L-tartrate [cytosol] + Succinate [periplasm]. Tartrate/succinate antiporter (periplasm), encoded by WP_068428410.1.
- ATP [cytosol] + H2O [cytosol] + Glycerophosphoglycerol [periplasm] -> ADP [cytosol] + Glycerophosphoglycerol [cytosol] + H+ [cytosol] + Phosphate [cytosol]. Sn-glycerol-3-phosphoglycerol transport via ABC system (periplasm), no gene assigned.
- D-Gluconate [periplasm] + H+ [periplasm] <-> D-Gluconate [cytosol] + H+ [cytosol]. D-gluconate transport via proton symport, reversible (periplasm), encoded by WP_068426404.1 or WP_068428237.1 or WP_068431353.1 or WP_068433103.1.
- D-Glucose [periplasm] + H+ [periplasm] -> D-Glucose [cytosol] + H+ [cytosol]. D-glucose transport in via proton symport (periplasm), encoded by WP_068429323.1.
- D-Glucuronate [periplasm] + H+ [periplasm] <-> D-Glucuronate [cytosol] + H+ [cytosol]. D-glucuronate transport via proton symport, reversible (periplasm), encoded by WP_068427538.1.
- ATP [cytosol] + H2O [cytosol] + Glycine betaine [periplasm] -> ADP [cytosol] + Glycine betaine [cytosol] + H+ [cytosol] + Phosphate [cytosol]. Glycine betaine transport via ABC system (periplasm), encoded by WP_068430782.1 and WP_084343523.1 and WP_084343526.1.
- Glycine betaine [periplasm] + H+ [periplasm] -> Glycine betaine [cytosol] + H+ [cytosol]. Glycine betaine transport via proton symport (periplasm), encoded by WP_068426820.1.
- Glycolate [periplasm] + H+ [periplasm] <-> Glycolate [cytosol] + H+ [cytosol]. Glycolate transport via proton symport, reversible (periplasm), encoded by WP_068425797.1.
- Glycerol [cytosol] <-> Glycerol [periplasm]. Glycerol transport via channel (periplasm), spontaneous (no gene).
- H2O [periplasm] <-> H2O [cytosol]. H2O transport via diffusion (periplasm), encoded by WP_068431278.1 (can also be spontaneous).
- H2 [periplasm] <-> H2 [cytosol]. Hydrogen transport diffusion (periplasm), spontaneous (no gene).
- 3-hydroxycinnamic acid [periplasm] + H+ [periplasm] <-> 3-hydroxycinnamic acid [cytosol] + H+ [cytosol]. 3-hydroxycinnamic acid transport via proton symport, reversible (periplasm), encoded by WP_084343791.1.
- H+ [periplasm] + Hexanoate (n-C6:0) [periplasm] <-> H+ [cytosol] + Hexanoate (n-C6:0) [cytosol]. Hexanoate transport via proton symport, reversible (periplasm), encoded by WP_068427329.1.
- ATP [cytosol] + H2O [cytosol] + L-Histidine [periplasm] -> ADP [cytosol] + H+ [cytosol] + L-Histidine [cytosol] + Phosphate [cytosol]. L-histidine transport via ABC system (periplasm) (EC 3.6.3.21), encoded by WP_068429235.1 and WP_068429238.1.
- 3-(3-hydroxy-phenyl)propionate [periplasm] + H+ [periplasm] <-> 3-(3-hydroxy-phenyl)propionate [cytosol] + H+ [cytosol]. 3-(3-hydroxyphenyl)propionate transport via proton symport, reversible (periplasm), encoded by WP_084343791.1.
- H+ [periplasm] + Isocitrate [periplasm] <-> H+ [cytosol] + Isocitrate [cytosol]. ICITt kt, encoded by WP_068430333.1 or WP_068431337.1.
- Myo-Inositol [periplasm] + Sodium [periplasm] -> Myo-Inositol [cytosol] + Sodium [cytosol]. Na+/myo-inositol symporter (periplasm), encoded by WP_068425710.1.
- H+ [periplasm] + L-Lactate [periplasm] <-> H+ [cytosol] + L-Lactate [cytosol]. L-lactate reversible transport via proton symport (periplasm), encoded by WP_068425797.1.
- 3 H+ [periplasm] + L-Malate [periplasm] -> 3 H+ [cytosol] + L-Malate [cytosol]. Malate transport via proton symport (3 H) (periplasm), encoded by WP_068424890.1.
- H+ [periplasm] + Mn2+ [periplasm] -> H+ [cytosol] + Mn2+ [cytosol]. Manganese (Mn+2) transport in via proton symport (periplasm), encoded by WP_068429485.1.
- ATP [cytosol] + H2O [cytosol] + 1,2-dihexadecanoyl-sn-glycerol 3-phosphate [cytosol] -> ADP [cytosol] + H+ [cytosol] + Phosphate [cytosol] + 1,2-dihexadecanoyl-sn-glycerol 3-phosphate [periplasm]. Phosphatidate transport via ABC system (n-C16:0, periplasm), encoded by WP_068433004.1 or WP_084343161.1.
- ATP [cytosol] + H2O [cytosol] + 1,2-dioctadecanoyl-sn-glycerol 3-phosphate [cytosol] -> ADP [cytosol] + H+ [cytosol] + Phosphate [cytosol] + 1,2-dioctadecanoyl-sn-glycerol 3-phosphate [periplasm]. Phosphatidate transport via ABC system (n-C18:0, periplasm), encoded by WP_068433004.1 or WP_084343161.1.
- Sodium [periplasm] + Phenylacetic acid [periplasm] <-> Sodium [cytosol] + Phenylacetic acid [cytosol]. Phenylacetic acid transport via sodium symport MSF, no gene assigned.
- ATP [cytosol] + H2O [cytosol] + Phosphatidylethanolamine (didodecanoyl, n-C12:0) [cytosol] -> ADP [cytosol] + H+ [cytosol] + Phosphate [cytosol] + Phosphatidylethanolamine (didodecanoyl, n-C12:0) [periplasm]. Phosphatidylethanolamine transport via ABC system (n-C12:0, periplasm), encoded by WP_068433004.1 or WP_084343161.1.
- ATP [cytosol] + H2O [cytosol] + Phosphatidylethanolamine (ditetradecanoyl, n-C14:0) [cytosol] -> ADP [cytosol] + H+ [cytosol] + Phosphate [cytosol] + Phosphatidylethanolamine (ditetradecanoyl, n-C14:0) [periplasm]. Phosphatidylethanolamine transport via ABC system (n-C14:0, periplasm), encoded by WP_068433004.1 or WP_084343161.1.
- ATP [cytosol] + H2O [cytosol] + Phosphatidylethanolamine (ditetradec-7-enoyl, n-C14:1) [cytosol] -> ADP [cytosol] + H+ [cytosol] + Phosphate [cytosol] + Phosphatidylethanolamine (ditetradec-7-enoyl, n-C14:1) [periplasm]. Phosphatidylethanolamine transport via ABC system (n-C14:1, periplasm), encoded by WP_068433004.1 or WP_084343161.1.
- ATP [cytosol] + H2O [cytosol] + Phosphatidylethanolamine (dihexadecanoyl, n-C16:0) [cytosol] -> ADP [cytosol] + H+ [cytosol] + Phosphate [cytosol] + Phosphatidylethanolamine (dihexadecanoyl, n-C16:0) [periplasm]. Phosphatidylethanolamine transport via ABC system (n-C16:0, periplasm), encoded by WP_068433004.1 or WP_084343161.1.
- ATP [cytosol] + H2O [cytosol] + Phosphatidylethanolamine (dihexadec-9enoyl, n-C16:1) [cytosol] -> ADP [cytosol] + H+ [cytosol] + Phosphate [cytosol] + Phosphatidylethanolamine (dihexadec-9enoyl, n-C16:1) [periplasm]. Phosphatidylethanolamine transport via ABC system (n-C16:1, periplasm), encoded by WP_068433004.1 or WP_084343161.1.
- ATP [cytosol] + H2O [cytosol] + Phosphatidylethanolamine (dioctadec-11-enoyl, n-C18:1) [cytosol] -> ADP [cytosol] + H+ [cytosol] + Phosphate [cytosol] + Phosphatidylethanolamine (dioctadec-11-enoyl, n-C18:1) [periplasm]. Phosphatidylethanolamine transport via ABC system (n-C18:1, periplasm), encoded by WP_068433004.1 or WP_084343161.1.
- ATP [cytosol] + H2O [cytosol] + Phosphatidylglycerol (didodecanoyl, n-C12:0) [cytosol] -> ADP [cytosol] + H+ [cytosol] + Phosphate [cytosol] + Phosphatidylglycerol (didodecanoyl, n-C12:0) [periplasm]. Phosphatidylglycerol transport via ABC system (n-C12:0, periplasm), encoded by WP_068433004.1 or WP_084343161.1.
- ATP [cytosol] + H2O [cytosol] + Phosphatidylglycerol (ditetradecanoyl, n-C14:0) [cytosol] -> ADP [cytosol] + H+ [cytosol] + Phosphate [cytosol] + Phosphatidylglycerol (ditetradecanoyl, n-C14:0) [periplasm]. Phosphatidylglycerol transport via ABC system (n-C14:0, periplasm), encoded by WP_068433004.1 or WP_084343161.1.
- ATP [cytosol] + H2O [cytosol] + Phosphatidylglycerol (ditetradec-7-enoyl, n-C14:1) [cytosol] -> ADP [cytosol] + H+ [cytosol] + Phosphate [cytosol] + Phosphatidylglycerol (ditetradec-7-enoyl, n-C14:1) [periplasm]. Phosphatidylglycerol transport via ABC system (n-C14:1, periplasm), encoded by WP_068433004.1 or WP_084343161.1.
- ATP [cytosol] + H2O [cytosol] + Phosphatidylglycerol (dihexadecanoyl, n-C16:0) [cytosol] -> ADP [cytosol] + H+ [cytosol] + Phosphate [cytosol] + Phosphatidylglycerol (dihexadecanoyl, n-C16:0) [periplasm]. Phosphatidylglycerol transport via ABC system (n-C16:0, periplasm), encoded by WP_068433004.1 or WP_084343161.1.
- ATP [cytosol] + H2O [cytosol] + Phosphatidylglycerol (dihexadec-9-enoyl, n-C16:1) [cytosol] -> ADP [cytosol] + H+ [cytosol] + Phosphate [cytosol] + Phosphatidylglycerol (dihexadec-9-enoyl, n-C16:1) [periplasm]. Phosphatidylglycerol transport via ABC system (n-C16:1, periplasm), encoded by WP_068433004.1 or WP_084343161.1.
- ATP [cytosol] + H2O [cytosol] + Phosphatidylglycerol (dioctadecanoyl, n-C18:0) [cytosol] -> ADP [cytosol] + H+ [cytosol] + Phosphate [cytosol] + Phosphatidylglycerol (dioctadecanoyl, n-C18:0) [periplasm]. Phosphatidylglycerol transport via ABC system (n-C18:0, periplasm), encoded by WP_068433004.1 or WP_084343161.1.
- ATP [cytosol] + H2O [cytosol] + Phosphatidylglycerol (dioctadec-11-enoyl, n-C18:1) [cytosol] -> ADP [cytosol] + H+ [cytosol] + Phosphate [cytosol] + Phosphatidylglycerol (dioctadec-11-enoyl, n-C18:1) [periplasm]. Phosphatidylglycerol transport via ABC system (n-C18:1, periplasm), encoded by WP_068433004.1 or WP_084343161.1.
- ATP [cytosol] + H2O [cytosol] + Phosphatidylglycerophosphate (dihexadecanoyl, n-C16:0) [cytosol] -> ADP [cytosol] + H+ [cytosol] + Phosphate [cytosol] + Phosphatidylglycerophosphate (dihexadecanoyl, n-C16:0) [periplasm]. Phosphatidylglycerophosphate transport via ABC system (n-C16:0, periplasm), encoded by WP_068433004.1 or WP_084343161.1.
- ATP [cytosol] + H2O [cytosol] + Protoheme [cytosol] -> ADP [cytosol] + H+ [cytosol] + Phosphate [cytosol] + Protoheme [periplasm]. Protoheme transport via ABC system (periplasm) (EC 3.6.3.41), no gene assigned.
- H2O [cytosol] + Diphosphate [cytosol] -> 2 Phosphate [cytosol] + H+ [periplasm]. Inorganic diphosphatase (one proton translocation) (periplasm) (EC 3.6.1.1), encoded by WP_068430073.1.
- ATP [cytosol] + H2O [cytosol] + L-Proline [periplasm] -> ADP [cytosol] + H+ [cytosol] + Phosphate [cytosol] + L-Proline [cytosol]. L-proline transport via ABC system (periplasm), encoded by WP_068430782.1 and WP_084343523.1 and WP_084343526.1.
- H+ [periplasm] + L-Proline [periplasm] <-> H+ [cytosol] + L-Proline [cytosol]. L-proline reversible transport via proton symport (periplasm), encoded by WP_068426012.1 or WP_068426820.1.
- ATP [cytosol] + H2O [cytosol] + L-Prolinylglycine [periplasm] -> ADP [cytosol] + H+ [cytosol] + Phosphate [cytosol] + L-Prolinylglycine [cytosol]. L-Prolinylglycine (Pro-Gly) transport via ABC system (periplasm), encoded by WP_068429989.1 and WP_068429992.1 and WP_068429997.1 and WP_084343187.1 and WP_084343766.1.
- Pyridoxamine [periplasm] -> Pyridoxamine [cytosol]. Pyridoxamine import, no gene assigned.
- H+ [periplasm] + L-Serine [periplasm] <-> H+ [cytosol] + L-Serine [cytosol]. L-serine reversible transport via proton symport (periplasm), encoded by WP_068433022.1.
- D-tartrate [periplasm] <-> D-tartrate [cytosol]. D Tartrate facilitated transport periplasm, no gene assigned.
- Phosphoenolpyruvate [cytosol] + Trehalose [periplasm] -> Pyruvate [cytosol] + Alpha,alpha'-Trehalose 6-phosphate [cytosol]. Trehalose transport via PEP:Pyr PTS (periplasm) (EC 2.7.1.69), encoded by WP_068433991.1.
- H+ [periplasm] + Uracil [periplasm] -> H+ [cytosol] + Uracil [cytosol]. Uracil transport in via proton symport (periplasm), encoded by WP_068431294.1.
- H+ [periplasm] + Vanillin [periplasm] <-> H+ [cytosol] + Vanillin [cytosol]. Vanillinproton symport transport, encoded by WP_068428472.1.
- H+ [periplasm] + D-Xylose [periplasm] -> H+ [cytosol] + D-Xylose [cytosol]. D-xylose transport in via proton symport (periplasm), encoded by WP_068428606.1.
- ATP [cytosol] + H2O [cytosol] + L-Arginine [periplasm] -> ADP [cytosol] + L-Arginine [cytosol] + H+ [cytosol] + Phosphate [cytosol]. L-arginine transport via ABC system (periplasm) (EC 3.6.3.21), encoded by WP_068429235.1 and WP_068429238.1.
- L-Arginine [cytosol] + H+ [periplasm] -> H+ [cytosol] + L-Arginine [periplasm]. L-arginine transport out via proton antiport (cytoplasm to periplasm), encoded by WP_068426518.1.
- H+ [periplasm] + Arsenate [periplasm] <-> Arsenate [cytosol] + H+ [cytosol]. Arsenate reversible transport via symport (periplasm), no gene assigned.
- Arsenate [cytosol] + Sodium [periplasm] -> Sodium [cytosol] + Arsenate [periplasm]. Arsenate transporter via sodium antiport (periplasm), encoded by WP_068431770.1.
- Formate [periplasm] + H+ [periplasm] -> Formate [cytosol] + H+ [cytosol]. Formate transport via proton symport (uptake only, periplasm), encoded by WP_068434279.1.
- Formate [cytosol] -> Formate [periplasm]. Formate transport via diffusion (cytoplasm to periplasm), encoded by WP_068434279.1.
- Formate [cytosol] + Oxalate [periplasm] <-> Oxalate [cytosol] + Formate [periplasm]. Oxalate:Formate antiporter (periplasm), encoded by WP_068433817.1.
- ATP [cytosol] + Reduced glutathione [cytosol] + H2O [cytosol] -> ADP [cytosol] + H+ [cytosol] + Phosphate [cytosol] + Reduced glutathione [periplasm]. Glutathione export via ABC system (cytoplasm to periplasm), encoded by WP_084343161.1.
- ATP [cytosol] + H2O [cytosol] + Reduced glutathione [periplasm] -> ADP [cytosol] + Reduced glutathione [cytosol] + H+ [cytosol] + Phosphate [cytosol]. Reduced glutathione via ABC system (periplasm), encoded by (WP_068429989.1 and WP_068431634.1 and WP_068432564.1 and WP_084343657.1) or (WP_068429989.1 and WP_068432562.1 and WP_068432564.1 and WP_084343657.1).
- ATP [cytosol] + H2O [cytosol] + L-Lysine [periplasm] -> ADP [cytosol] + H+ [cytosol] + L-Lysine [cytosol] + Phosphate [cytosol]. L-lysine transport via ABC system (periplasm) (EC 3.6.3.21), encoded by WP_068429235.1 and WP_068429238.1.
- L-Lysine [cytosol] + H+ [periplasm] -> H+ [cytosol] + L-Lysine [periplasm]. L-lysine transport out via proton antiport (cytoplasm to periplasm), encoded by WP_068426518.1.

Genes: WP_068426281.1, WP_068427497.1, WP_068427329.1, WP_068433219.1, WP_068426491.1, WP_068433487.1, WP_084343280.1, WP_084343767.1, WP_084343890.1, WP_068429989.1, WP_068429992.1, WP_068429997.1, WP_084343187.1, WP_084343766.1, WP_084343216.1, WP_068429235.1, WP_068429238.1, WP_068426518.1, WP_068430393.1, WP_068431770.1, WP_068434424.1, WP_068424890.1, WP_068430782.1, WP_084343523.1, WP_084343526.1, WP_068430273.1, WP_068430333.1, WP_068431337.1, WP_068426012.1, WP_068426820.1, WP_068428659.1, WP_068427273.1, WP_068427276.1, WP_068427278.1, WP_084343145.1, WP_068425797.1, WP_068434292.1, WP_068434022.1, WP_084343853.1, WP_068434279.1, WP_084343493.1, WP_068426404.1, WP_068428237.1, WP_068431353.1, WP_068433103.1, WP_068429323.1, WP_068427538.1, WP_084343161.1, WP_068431634.1, WP_068432564.1, WP_084343657.1, WP_068432562.1, WP_068431278.1, WP_084343791.1, WP_068425710.1, WP_068429485.1, WP_068433817.1, WP_068433004.1, WP_068430073.1, WP_068433022.1, WP_068428410.1, WP_068433991.1, WP_068431294.1, WP_068428472.1, WP_068428606.1